2815358.3 (emmamglass/ProbioticsAndWomensHealth), a genome-scale metabolic model of Leclercia pneumoniae: subsystems with one or two reactions
The model file names no subsystems; reactions are grouped by the subsystem or pathway that their identifiers have in BiGG, VMH, KEGG or MetaCyc, so a group may be only a fragment of its pathway.
The model names genes by KEGG entries, such as lef:LJPFL01_0257. These are probably homologs, not this organism's own genes.

D-Alanine metabolism
- L-Alanine <=> D-Alanine in the cytosol. ALAR (EC 5.1.1.1), encoded by lef:LJPFL01_0257 or puf:UFO1_4710 or rrs:RoseRS_2559 or enc:ECL_01514.
- 2 D-Alanine + ATP => Ala-Ala + ADP + Phosphate + H+ in the cytosol. ALAALAr (EC 6.3.2.4), encoded by lef:LJPFL01_0728 or eclx:LI66_04580 or gme:Gmet_0415.

lactose degradation II
- 3-Ketolactose + H2O <=> 3-Keto-beta-D-galactose + beta-D-Glucose in the cytosol. 3-Ketolactose Hydrolase (EC 3.2.1.23), encoded by lei:C2U54_10100 or grc:GI584_08315 or psn:Pedsa_3738 or lrs:PX52LOC_03356 or kpnk:BN49_2708 or zpr:ZPR_3502 or fpal:HYN49_04050.

Naphthalene degradation
- (2-Naphthyl)methanol + NAD <=> 2-Naphthaldehyde + NADH + H+ in the cytosol. Alcohol:Nad+ Oxidoreductase (EC 1.1.1.1), encoded by bpt:Bpet3517 or pek:FFJ24_001340 or ecli:ECNIH5_11440 or reh:H16_B1699 or eas:Entas_4369 or trb:HB776_05105 or lef:LJPFL01_2119 or laz:A8A57_12005 or hya:HY04AAS1_1631 or fla:SY85_15740 or lax:APT61_10405 or gfe:Gferi_05060.
- 1-Naphthalenemethanol + NAD <=> 1-Naphthaldehyde + NADH + H+ in the cytosol. 1-Hydroxymethylnaphthalene:Nad+ Oxidoreductase (EC 1.1.1.1), encoded by bpt:Bpet3517 or pek:FFJ24_001340 or ecli:ECNIH5_11440 or reh:H16_B1699 or eas:Entas_4369 or trb:HB776_05105 or lef:LJPFL01_2119 or laz:A8A57_12005 or hya:HY04AAS1_1631 or fla:SY85_15740 or lax:APT61_10405 or gfe:Gferi_05060.

Retinol metabolism
- Retinol + NAD <=> Retinal + NADH + H+ in the cytosol. Retinol Dehydrogenase (EC 1.1.1.1, 1.1.1.105), encoded by bpt:Bpet3517 or pek:FFJ24_001340 or ecli:ECNIH5_11440 or reh:H16_B1699 or eas:Entas_4369 or trb:HB776_05105 or lef:LJPFL01_2119 or hya:HY04AAS1_1631 or fla:SY85_15740 or lax:APT61_10405.

Ethylbenzene degradation
- Benzoyl acetyl-CoA + CoA <=> Benzoyl-CoA + Acetyl-CoA in the cytosol. R05506 (EC 2.3.1.-, 2.3.1.16), encoded by leh:C3F35_18740 or lef:LJPFL01_4066.

benzoyl-CoA degradation I (aerobic)
- NADPH + O2 + H+ + Benzoyl-CoA => 2,3-Dihydro-2,3-dihydroxybenzoyl-CoA + H2O + NADP in the cytosol. Benzoyl-Coa,Nadph:Oxygen Oxidoreductase (2,3-Hydroxylating) (EC 1.14.12.21, 1.14.13.208), encoded by ppk:U875_06790.

molybdenum cofactor biosynthesis
- Molybdopterin + ATP <=> 5'-O-{[({[(5aR,8R,9aR)-2-amino-4-oxo-6-sulfanyl-7-sulfido-3,5,5a,8,9a,10-hexahydro-4H-pyrano[3,2-g]pteridin-8-yl]methoxy}phosphinato)oxy]phosphinato}adenosine + PPi in the cytosol. ATP:molybdopterin adenylyltransferase (EC 2.7.7.75), encoded by ecan:CWI88_15540 or rpne:NCTC8284_03738 or lee:DVA44_20480.
- Molybdate + H+ + 5'-O-{[({[(5aR,8R,9aR)-2-amino-4-oxo-6-sulfanyl-7-sulfido-3,5,5a,8,9a,10-hexahydro-4H-pyrano[3,2-g]pteridin-8-yl]methoxy}phosphinato)oxy]phosphinato}adenosine <=> Mo-molybdopterin + H2O + AMP in the cytosol. Adenylyl-Molybdopterin:Molybdate Molybdate Transferase (Amp-Forming) (EC 2.10.1.1), encoded by ssal:SPISAL_00235 or lea:GNG26_06780 or iva:Isova_2221 or aai:AARI_04680 or asr:WL1483_2535.

cyanate degradation
- H+ + H2CO3 <=> H2O + CO2 in the cytosol. Carbonic acid hydro-lyase (EC 4.2.1.1), encoded by ecan:CWI88_18320 or cij:WG74_12380 or alg:AQULUS_11450 or mbd:MEBOL_006903 or ent:Ent638_1781 or dey:HYN24_00520.

Kdo transfer to lipid IVA III (Chlamydia)
- CMP-KDO + kdo2-lipid iva <=> Kdo3-lipid IVA + CMP + H+ in the cytosol. Cmp-3-Deoxy-D-Manno-Oct-2-Ulosonate:(Kdo)2-Lipid Iva 3-Deoxy-D-Manno-Oct-2-Ulosonate Transferase [(2->8) Glycosidic Bond-Forming] (EC 2.4.99.14), encoded by stm:STM3724 or hhl:Halha_2401 or hor:Hore_18890.

C5-Branched dibasic acid metabolism
- Itaconate + ATP + CoA <=> Itaconyl-CoA + ADP + Phosphate in the cytosol. Itaconate--CoA ligase (ADP-forming) (EC 6.2.1.5), encoded by lax:APT61_16095 or cma:Cmaq_1221 or ecli:ECNIH5_06395.

citrate lyase activation
- ATP + Dephospho-CoA <=> 2'-(5''-triphosphoribosyl)-3'-dephospho-CoA + Adenine in the cytosol. Atp:3'-Dephospho-Coa 5-Triphosphoribosyltransferase (EC 2.4.2.52, 2.7.8.25), encoded by auh:AWM75_07060 or ecan:CWI88_20775.

Glycosphingolipid biosynthesis - ganglio series
- GM2 + H2O <=> N-Acetyl-beta-D-galactosamine + GM3 in the cytosol. N-Acetyl-D-galactosaminyl-(N-acetylneuraminyl)-D-galactosyl-D- glucosylceramide N-acetylhexosaminohydrolase (EC 3.2.1.52), encoded by ecly:LI62_02970.

N-Glycan biosynthesis
- GDP-mannose + Dolichyl phosphate + H+ <=> Dolichyl phosphate D-mannose + GDP in the cytosol. GDPmannose:dolichyl-phosphate O-beta-D-mannosyltransferase (EC 2.4.1.83), encoded by sat:SYN_02391 or phw:G7075_06365.

ribose phosphorylation
- Ribose <=> beta-D-Ribofuranose in the cytosol. D-Ribose Pyranase (EC 5.-.-.-, 5.4.99.-, 5.4.99.62), encoded by ecle:ECNIH2_00040.

Styrene degradation
- Acrylamide + H2O => Acrylate + NH3 in the cytosol. Acrylamidase (EC 3.5.1.4), encoded by vei:Veis_0353 or lagg:B0E33_10030 or mvq:MYVA_1393.

Butirosin and neomycin biosynthesis
- NAD + FMNH2 <=> NADH + FMN + H+ in the cytosol. FMNH2:NAD+ oxidoreductase (EC 1.5.1.-, 1.5.1.29, 1.5.1.39), encoded by ebf:D782_3928 or ag:BAE07058 or ecan:CWI88_21660 or leh:C3F35_04505.
- NADPH + FMN + H+ <=> NADP + FMNH2 in the cytosol. FMN reductase (EC 1.5.1.-, 1.5.1.29, 1.5.1.38), encoded by lax:APT61_14830 or ag:BAE07058 or leh:C3F35_04505 or ava:Ava_2443.

superpathway of seleno-compound metabolism
- O-Acetyl-L-serine + Selenide <=> Selenocysteine + Acetate in the cytosol. O3-Acetyl-L-serine acetate-lyase (adding hydrogen sulfide) (EC 2.5.1.47), encoded by pfla:Pflav_073950 or lax:APT61_17270 or lei:C2U54_21685.

Biosynthesis of ansamycins
- Aminofructose 6-phosphate + ribose-5-phosphate <=> Iminoerythrose 4-phosphate + Sedoheptulose7-phosphate in the cytosol. 1-deoxy-1-imino-D-erythrose 4-phosphate synthase (EC 2.2.1.1), encoded by enc:ECL_03762 or eas:Entas_3015 or ecle:ECNIH2_16065 or apv:Apar_0129 or eau:DI57_00745.

Tropane, piperidine and pyridine alkaloid biosynthesis
- N-Methylputrescine + O2 => 1-Methylpyrrolinium + NH3 + H2O2 in the cytosol. Primary-Amine Oxidase (EC 1.4.3.21), encoded by lef:LJPFL01_1998.
- H2O + O2 + Cadaverine => 5-Aminopentanal + NH3 + H2O2 in the cytosol. Primary-Amine Oxidase (EC 1.4.3.21), encoded by lef:LJPFL01_1998.

staurosporine biosynthesis
- 3'-Demethylstaurosporine + S-Adenosyl-L-methionine <=> Staurosporine + S-Adenosyl-homocysteine + H+ in the cytosol. S-adenosyl-L-methionine:3'-demethylstaurosporine O-methyltransferase (EC 2.1.1.139), encoded by srn:A4G23_00556.

glycerol degradation V
- Glycerone + Phosphoenolpyruvate => Pyruvate + Glycerone-phosphate in the cytosol. Phosphoenolpyruvate:glycerone phosphotransferase (EC 2.7.1.121), encoded by lxl:KDY119_01360 or frp:AX769_12110 or rjg:CCGE525_31900.

4-hydroxyphenylacetate degradation
- 4-Hydroxy-2-ketopimelate <=> Pyruvate + 4-Oxobutanoate in the cytosol. 4-Hydroxy-2-Oxo-Heptandioate Succinate Semialdehyde-Lyase (Pyruvate-Forming) (EC 4.1.2.-, 4.1.2.52), encoded by ecan:CWI88_19280.

enterobacterial common antigen biosynthesis
- UDP-N-acetylglucosamine + Undecaprenylphosphate <=> Undecaprenyl diphospho N-acetyl-glucosamine + UMP in the cytosol. Udp-N-Acetyl-D-Glucosamine:Undecaprenyl-Phosphate N-Acetyl-D-Glucosamine Phosphotransferase (EC 2.7.8.33), encoded by laz:A8A57_20835 or gur:Gura_3046.

Caprolactam degradation
- 2-Oxepanone + H2O => 6-Hydroxyhexanoate + H+ in the cytosol. epsilon-Caprolactone lactonohydrolase (EC 3.1.1.-, 3.1.1.17), encoded by kphy:AOZ06_24390 or mut:GVT53_12970 or dsu:Dsui_1821 or lmoi:VV02_08280 or psl:Psta_4204 or lmoi:VV02_16325.
- N-Cyclohexylformamide + H+ <=> Cyclohexyl isocyanide + H2O in the cytosol. N-cyclohexylformamide hydro-lyase (EC 4.2.1.103), encoded by sqz:FQU76_29230 or tgr:Tgr7_1680 or htr:EPV75_06285.

Butanoate metabolism
- Butanal + NAD + CoA <=> NADH + H+ + Butyryl-CoA in the cytosol. butanal dehydrogenase (EC 1.2.1.10, 1.2.1.57, 1.2.1.87), encoded by laz:A8A57_12005.
- NADH + H+ + 4-Oxobutanoate <=> 4-Hydroxybutanoate + NAD in the cytosol. 4-Hydroxybutanoate:NAD+ oxidoreductase (EC 1.1.1.61, 1.2.1.16), encoded by ecan:CWI88_22490.

pyruvate fermentation to acetate and lactate I
- NAD + CoA + Pyruvate <=> NADH + CO2 + Acetyl-CoA in the cytosol. Pyruvate Dehydrogenase (EC 1.2.1.-, 1.2.1.M10, 1.2.4.1), encoded by ecan:CWI88_18390 or ecan:CWI88_18380 or dca:Desca_0775 or ecan:CWI88_18385.

superpathway of cytosolic glycolysis (plants), pyruvate dehydrogenase and TCA cycle
- NAD + CoA + 2-Oxoglutarate <=> NADH + CO2 + Succinyl-CoA in the cytosol. 2-Oxoglutarate dehydrogenase complex (EC 1.2.1.M9, 1.2.4.2, 1.8.1.4), encoded by ecan:CWI88_15835 or ecan:CWI88_18380 or eclz:LI64_06745.

Biosynthesis of siderophore group nonribosomal peptides
- H2O + Isochorismate <=> 2,3-Dihydroxy-2,3-dihydrobenzoate + Pyruvate in the cytosol. Isochorismate pyruvate-hydrolase (EC 3.3.2.1), encoded by ecan:CWI88_16435.
- NAD + 2,3-Dihydroxy-2,3-dihydrobenzoate => NADH + H+ + 2,3-Dihydroxybenzoate in the cytosol. (2S,3S)-2,3-dihydro-2,3-dihydroxybenzoate:NAD+ oxidoreductase (EC 1.3.1.28), encoded by eclz:LI64_06190.

Carbon fixation pathways in prokaryotes
- NADP + Propionyl-CoA <=> NADPH + H+ + Acrylyl-CoA in the cytosol. Propanoyl-Coa:Nadp+ 2-Oxidoreductase, Nucleus (EC 1.3.1.-, 1.3.1.84), encoded by leh:C3F35_14260 or ccx:COCOR_03605.

superpathway of (Kdo)2-lipid A biosynthesis
- D-Ribulose5-phosphate <=> D-Arabinose5-phosphate in the cytosol. D-Arabinose-5-Phosphate Aldose-Ketose-Isomerase (EC 5.3.1.13), encoded by ecle:ECNIH2_17955 or enl:A3UG_20275.

acetyl-CoA fermentation to butanoate II
- 3-Hydroxybutanoyl-CoA + NADP <=> NADPH + H+ + Acetoacetyl-CoA in the cytosol. (S)-3-Hydroxybutanoyl-CoA:NADP+ oxidoreductase (EC 1.1.1.157, 1.1.1.36), encoded by lax:APT61_10060.

trehalose degradation I (low osmolarity)
- H2O + Trehalose 6-phosphate <=> beta-D-Glucose + beta-D-Glucose 6-phosphate in the cytosol. R06113 (EC 3.2.1.122, 3.2.1.93), encoded by lax:APT61_19945 or eclx:LI66_16230.

Phosphonate and phosphinate metabolism
- Demethylphosphinothricin + Acetyl-CoA <=> N-Adpt + CoA + H+ in the cytosol. acetyl-CoA:demethylphosphinothricin N-acetyltransferase (EC 2.3.1.-, 2.3.1.183), encoded by svc:STVA_27230 or mmw:Mmwyl1_0493.

Steroid hormone biosynthesis
- Estrone 3-sulfate + H2O => Estrone + Sulfate + H+ in the cytosol. Estrone 3-sulfate sulfohydrolase (EC 3.1.6.1, 3.1.6.2), encoded by moc:BB934_10175 or now:GBF35_41150 or pcay:FRD00_07775 or bfa:Bfae_28180 or vir:X953_15095.

unsaturated, even numbered fatty acid beta-oxidation
- 3-Hydroxybutanoyl-CoA <=> H2O + Crotonyl-CoA in the cytosol. Atech2 (EC 4.2.1.119, 4.2.1.17, 4.2.1.55), encoded by ern:BFV67_09850 or dex:HWD60_13890.

beta-alanine biosynthesis II
- ATP + CoA + Propionate => PPi + AMP + H+ + Propionyl-CoA in the cytosol. Propionate--Coa Ligase (EC 6.2.1.1, 6.2.1.17), encoded by ent:Ent638_0276 or hyb:Q5W_03760.

Biosynthesis of type II polyketide products
- Plicamycin => 4'-keto-mithramycin + 2 H+ in the cytosol. R09354, encoded by ag:CAK50787.

Steroid degradation
- Cholesterol + NAD <=> Cholestenone + NADH + H+ in the cytosol. Cholesterol:Nad+ 3-Oxidoreductase (EC 1.1.1.145, 5.3.3.1), encoded by kbs:EPA93_33540.
- 1,4-Androstadiene-3,17-dione + NADH + O2 + H+ => 9alpha-Hydroxyandrosta-1,4-diene-3,17-dione + H2O + NAD in the cytosol. Androsta-1,4-Diene-3,17-Dione,Nadh:Oxygen Oxidoreductase (9Alpha-Hydroxylating) (EC 1.14.13.142), encoded by aql:BXU06_10045.

iron reduction and absorption
- 2 Fe2+ [extracellular] <=> 2 Fe2+ [cytosol]. RXN-9458.ce, no gene assigned.

type IV lipoteichoic acid biosynthesis (S. pneumoniae)
- Choline [extracellular] <=> Choline [cytosol]. choline transport via diffusion (extracellular to periplasm), no gene assigned.

L-lysine biosynthesis I
- Pyruvate + L-Aspartate4-semialdehyde => Dihydrodipicolinate + 2 H2O + H+ in the cytosol. L-Aspartate-4-Semialdehyde Hydro-Lyase (Adding Pyruvate And Cyclizing) (EC 4.2.1.52), no gene assigned.